KBase model GCF_000219355.1: Thiamine metabolism
Organism: Candidatus Midichloria mitochondrii IricVA
5 reactions and 3 genes.
The model file names no subsystems; reactions are grouped by the subsystem or pathway that their identifiers have in BiGG, VMH, KEGG or MetaCyc, so a group may be only a fragment of its pathway.

reaction | equation | compartment | EC | gene rule | PMID
rxn03909_c0: 1-Deoxy-D-xylulose-5-phosphate pyruvate-lyase (carboxylating) | Pyruvate + H+ + Glyceraldehyde3-phosphate → CO2 + 1-deoxy-D-xylulose5-phosphate | cytosol | 2.2.1.7 | MIDI_RS03575 | -
rxn03075_c0: ATP:4-methyl-5-(2-hydroxyethyl)-thiazole 2-phosphotransferase | ATP + 4-Methyl-5--2-hydroxyethyl-thiazole ⇌ ADP + H+ + 4-Methyl-5--2-phosphoethyl-thiazole | cytosol | 2.7.1.50 | MIDI_RS06295 | -
rxn02305_c0: 2-methyl-4-amino-5-hydroxymethylpyrimidine-diphosphate:4-methyl-5-(2-phosphoethyl)-thiazole 2-methyl-4-aminopyridine-5-methenyltransferase | 4-Methyl-5--2-phosphoethyl-thiazole + 4-Amino-2-methyl-5-diphosphomethylpyrimidine → PPi + Thiamine phosphate | cytosol | 2.5.1.3 | - | -
rxn00438_c0: ATP:thiamin-phosphate phosphotransferase | ATP + H+ + Thiamine phosphate ⇌ ADP + TPP | cytosol | 2.7.4.16 | MIDI_RS02810 | -
rxn03108_c0: ATP:4-amino-2-methyl-5-phosphomethylpyrimidine phosphotransferase | ATP + H+ + 4-Amino-5-phosphomethyl-2-methylpyrimidine → ADP + 4-Amino-2-methyl-5-diphosphomethylpyrimidine | cytosol | 2.7.4.7 | - | -

Genes: MIDI_RS03575, MIDI_RS06295, MIDI_RS02810